Pentose phosphate pathway in Microbacterium barkeri 2011 R4
Subsystem of EMBL GEMs Microbacterium barkeri 2011 R4, a genome-scale metabolic model of Microbacterium barkeri 2011 R4. It holds 9 reactions and 12 genes.
The model file names no subsystems; reactions are grouped by the subsystem or pathway that their identifiers have in BiGG, VMH, KEGG or MetaCyc, so a group may be only a fragment of its pathway.

1. 2-dehydro-3-deoxy-phosphogluconate aldolase, EC 4.1.2.55
   2-Dehydro-3-deoxy-D-gluconate 6-phosphate -> Glyceraldehyde 3-phosphate + Pyruvate  (cytosol)
   Genes: WP_017202766.1 or WP_017203387.1

2. Transaldolase, EC 2.2.1.2
   Glyceraldehyde 3-phosphate + Sedoheptulose 7-phosphate <-> D-Erythrose 4-phosphate + D-Fructose 6-phosphate  (cytosol)
   Genes: WP_017202289.1 or WP_051000893.1 or WP_083513051.1

3. Transketolase, EC 2.2.1.1
   D-Erythrose 4-phosphate + D-Xylulose 5-phosphate <-> D-Fructose 6-phosphate + Glyceraldehyde 3-phosphate  (cytosol)
   Genes: WP_026049739.1

4. Transketolase, EC 2.2.1.1
   Alpha-D-Ribose 5-phosphate + D-Xylulose 5-phosphate <-> Glyceraldehyde 3-phosphate + Sedoheptulose 7-phosphate  (cytosol)
   Genes: WP_026049739.1

5. Glucose 6-phosphate dehydrogenase, EC 1.1.1.49
   D-Glucose 6-phosphate + NADP+ <-> 6-phospho-D-glucono-1,5-lactone + H+ + NADPH  (cytosol)
   Genes: WP_017202291.1

6. 6-phosphogluconolactonase, EC 3.1.1.31
   6-phospho-D-glucono-1,5-lactone + H2O -> 6-Phospho-D-gluconate + H+  (cytosol)
   Genes: WP_017202293.1

7. Phosphogluconate dehydrogenase, EC 1.1.1.44
   6-Phospho-D-gluconate + NADP+ -> CO2 + NADPH + D-Ribulose 5-phosphate  (cytosol)
   Genes: WP_051000854.1

8. Ribulose 5-phosphate 3-epimerase, EC 5.1.3.1
   D-Ribulose 5-phosphate <-> D-Xylulose 5-phosphate  (cytosol)
   Genes: WP_017202143.1

9. Ribose-5-phosphate isomerase, EC 5.3.1.6
   Alpha-D-Ribose 5-phosphate <-> D-Ribulose 5-phosphate  (cytosol)
   Genes: WP_017202058.1 or WP_017203932.1